Vesicle trafficking > Coat protein II (COPII) coatomer machinery > coat protein complex > Sec23/24 cargo adaptor subcomplex > Sec23 component
Arabidopsis thaliana, MapMan bin assignment (Mercator4 X4, Ensembl Plants 39)

Identifier: 22.4.1.3.1
Parent bin: Vesicle trafficking > Coat protein II (COPII) coatomer machinery > coat protein complex > Sec23/24 cargo adaptor subcomplex

Genes assigned to this bin (5):
- AT1G05520 (Sec23/Sec24 protein transport family protein)
- AT2G21630 (Sec23/Sec24 protein transport family protein)
- AT3G23660 (Sec23/Sec24 protein transport family protein)
- AT4G14160 (Sec23/Sec24 protein transport family protein)
- AT5G43670 (Sec23/Sec24 protein transport family protein)
